# Biosynthesis of unsaturated fatty acids - Pukyongiella litopenaei
KEGG pathway thas01040
Organism: Pukyongiella litopenaei (Prokaryotes > Bacteria > Alphaproteobacteria > Pukyongiella)
Derived from the reference map by orthology, which does not show that the pathway is active here.
Class: Metabolism > Lipid metabolism

Reactions:
- Palmitoyl-CoA => Hexadecanoic acid. Palmitoyl-CoA + H2O <=> CoA + Hexadecanoic acid (R01274, EC 3.1.2.2, 3.1.2.20, 3.1.2.-). Catalysed by acyl-CoA thioesterase I: C6Y53_07810; acyl-CoA thioesterase II: C6Y53_18370.
